Disease: hypertrophic cardiomyopathy 28
Species: Mus musculus
Database: Rat Genome Database disease ontology annotations
Description: A familial hypertrophic cardiomyopathy characterized by  asymmetric septal hypertrophy, atrial fibrillation and nonsustained ventricular tachycardia, and risk of sudden death and that has material basis in  heterozygous mutation in the FHOD3 gene on chromosome 18q12.2.
Identifier: DOID:0061405
Synonyms: CMH28; familial hypertrophic cardiomyopathy 28
Parent terms: is a autosomal dominant disease; is a familial hypertrophic cardiomyopathy
Evidence codes: ISO sequence orthology

Genes annotated directly (1):
- Fhod3 (formin homology 2 domain containing 3): ISO from OMIM; ISO from ClinVar PMID:24088304
